Pentose phosphate pathway in Giardia muris

Class: Carbohydrate degradation. Proteins placed by automatic annotation (unreviewed entries).

Sub-pathway: D-ribulose 5-phosphate from D-glucose 6-phosphate (oxidative stage)
Step 3 of 3: phosphogluconate dehydrogenase (NADP(+)-dependent, decarboxylating) (EC 1.1.1.44). Genes: GMRT_15068 (A0A4Z1T3G0)
  6-phospho-D-gluconate + NADP(+) = D-ribulose 5-phosphate + CO2 + NADPH [RHEA:10116]
